Aminoacyl-tRNA biosynthesis - Halorubrum ezzemoulense
KEGG pathway hezz00970
Organism: Halorubrum ezzemoulense (Prokaryotes > Archaea > Methanobacteriota > Halorubrum)
The steps and any description are KEGG's general ones. This genome's genes are matched to them by orthology.
Class: Genetic Information Processing > Translation

Reactions:
- L-Tyrosine => L-Tyrosyl-tRNA(Tyr). ATP + L-Tyrosine + tRNA(Tyr) <=> AMP + Diphosphate + L-Tyrosyl-tRNA(Tyr) (R02918, EC 6.1.1.1). Catalysed by tyrosyl-tRNA synthetase: EO776_14820.
- L-Alanine => L-Alanyl-tRNA. ATP + L-Alanine + tRNA(Ala) <=> AMP + Diphosphate + L-Alanyl-tRNA (R03038, EC 6.1.1.7). Catalysed by alanyl-tRNA synthetase: EO776_04735.
- L-Arginine => L-Arginyl-tRNA(Arg). ATP + L-Arginine + tRNA(Arg) <=> AMP + Diphosphate + L-Arginyl-tRNA(Arg) (R03646, EC 6.1.1.19). Catalysed by arginyl-tRNA synthetase: EO776_00890.
- L-Asparaginyl-tRNA(Asn) => L-Aspartyl-tRNA(Asn). L-Asparaginyl-tRNA(Asn) + L-Glutamate + Orthophosphate + ADP <=> L-Aspartyl-tRNA(Asn) + L-Glutamine + ATP + H2O (R04212, EC 6.3.5.6). Catalysed by aspartyl-tRNA(Asn)/glutamyl-tRNA(Gln) amidotransferase subunit A: EO776_16260, gatA (EO776_05500); aspartyl-tRNA(Asn)/glutamyl-tRNA(Gln) amidotransferase subunit B: gatB (EO776_02665); aspartyl-tRNA(Asn)/glutamyl-tRNA(Gln) amidotransferase subunit C: gatC (EO776_05495).
- L-Cysteine => L-Cysteinyl-tRNA(Cys). ATP + L-Cysteine + tRNA(Cys) <=> AMP + Diphosphate + L-Cysteinyl-tRNA(Cys) (R03650, EC 6.1.1.16). Catalysed by cysteinyl-tRNA synthetase: EO776_02950.
- Glutaminyl-tRNA => L-Glutamyl-tRNA(Gln). Glutaminyl-tRNA + L-Glutamate + Orthophosphate + ADP <=> L-Glutamyl-tRNA(Gln) + L-Glutamine + ATP + H2O (R03905, EC 6.3.5.7). Catalysed by aspartyl-tRNA(Asn)/glutamyl-tRNA(Gln) amidotransferase subunit A: EO776_16260, gatA; aspartyl-tRNA(Asn)/glutamyl-tRNA(Gln) amidotransferase subunit B: gatB; aspartyl-tRNA(Asn)/glutamyl-tRNA(Gln) amidotransferase subunit C: gatC; glutamyl-tRNA(Gln) amidotransferase subunit E: gatE (EO776_08670); glutamyl-tRNA(Gln) amidotransferase subunit D: gatD (EO776_12780).
- Glycine => Glycyl-tRNA(Gly). ATP + Glycine + tRNA(Gly) <=> AMP + Diphosphate + Glycyl-tRNA(Gly) (R03654, EC 6.1.1.14). Catalysed by glycyl-tRNA synthetase: glyS (EO776_02635).
- L-Histidine => L-Histidyl-tRNA(His). ATP + L-Histidine + tRNA(His) <=> AMP + Diphosphate + L-Histidyl-tRNA(His) (R03655, EC 6.1.1.21). Catalysed by histidyl-tRNA synthetase: EO776_12235.
- L-Isoleucine => L-Isoleucyl-tRNA(Ile). ATP + L-Isoleucine + tRNA(Ile) <=> AMP + Diphosphate + L-Isoleucyl-tRNA(Ile) (R03656, EC 6.1.1.5). Catalysed by isoleucyl-tRNA synthetase: EO776_04875.
- L-Leucine => L-Leucyl-tRNA. ATP + L-Leucine + tRNA(Leu) <=> AMP + Diphosphate + L-Leucyl-tRNA (R03657, EC 6.1.1.4). Catalysed by leucyl-tRNA synthetase: EO776_01255.
- L-Lysine => L-Lysyl-tRNA. ATP + L-Lysine + tRNA(Lys) <=> AMP + Diphosphate + L-Lysyl-tRNA (R03658, EC 6.1.1.6). Catalysed by lysyl-tRNA synthetase, class I: EO776_13080.
- L-Methionine => L-Methionyl-tRNA. ATP + L-Methionine + tRNA(Met) <=> AMP + Diphosphate + L-Methionyl-tRNA (R03659, EC 6.1.1.10). Catalysed by methionyl-tRNA synthetase: EO776_03925.
- L-Phenylalanine => L-Phenylalanyl-tRNA(Phe). ATP + L-Phenylalanine + tRNA(Phe) <=> AMP + Diphosphate + L-Phenylalanyl-tRNA(Phe) (R03660, EC 6.1.1.20). Catalysed by phenylalanyl-tRNA synthetase alpha chain: EO776_14880; phenylalanyl-tRNA synthetase beta chain: EO776_14885.
- L-Proline => L-Prolyl-tRNA(Pro). ATP + L-Proline + tRNA(Pro) <=> AMP + Diphosphate + L-Prolyl-tRNA(Pro) (R03661, EC 6.1.1.15). Catalysed by prolyl-tRNA synthetase: EO776_05180.
- L-Serine => L-Seryl-tRNA(Ser). ATP + L-Serine + tRNA(Ser) <=> AMP + Diphosphate + L-Seryl-tRNA(Ser) (R03662, EC 6.1.1.11). Catalysed by seryl-tRNA synthetase: EO776_11140.
- L-Threonine => L-Threonyl-tRNA(Thr). ATP + L-Threonine + tRNA(Thr) <=> AMP + Diphosphate + L-Threonyl-tRNA(Thr) (R03663, EC 6.1.1.3). Catalysed by threonyl-tRNA synthetase: thrS (EO776_07055).
- L-Tryptophan => L-Tryptophanyl-tRNA(Trp). ATP + L-Tryptophan + tRNA(Trp) <=> AMP + Diphosphate + L-Tryptophanyl-tRNA(Trp) (R03664, EC 6.1.1.2). Catalysed by tryptophanyl-tRNA synthetase: EO776_11920.
- L-Valine => L-Valyl-tRNA(Val). ATP + L-Valine + tRNA(Val) <=> AMP + Diphosphate + L-Valyl-tRNA(Val) (R03665, EC 6.1.1.9). Catalysed by valyl-tRNA synthetase: EO776_00080.
- L-Glutamate => L-Glutamyl-tRNA(Glu). tRNA(Glu) + L-Glutamate + ATP <=> L-Glutamyl-tRNA(Glu) + Diphosphate + AMP (R05578, EC 6.1.1.17). Catalysed by glutamyl-tRNA synthetase: EO776_12925.
- L-Serine => L-Seryl-tRNA(Sec). ATP + L-Serine + tRNA(Sec) <=> AMP + Diphosphate + L-Seryl-tRNA(Sec) (R08218, EC 6.1.1.11). Catalysed by seryl-tRNA synthetase: EO776_11140.

Other genes on the map:
- EO776_01090: tRNA-Ala [K14218]
- EO776_00110: tRNA-Ala [K14218]
- EO776_08915: tRNA-Ala [K14218]
- EO776_05005: tRNA-Ala [K14218]
- EO776_14930: tRNA-Arg [K14219]
- EO776_08055: tRNA-Arg [K14219]
- EO776_00500: tRNA-Arg [K14219]
- EO776_07075: tRNA-Arg [K14219]
- EO776_10025: tRNA-Arg [K14219]
- EO776_01800: tRNA-Arg [K14219]
- EO776_14390: tRNA-Arg [K14219]
- EO776_03015: tRNA-Asn [K14220]
- EO776_00520: tRNA-Asp [K14221]
- EO776_00525: tRNA-Asp [K14221]
- EO776_01750: tRNA-Asp [K14221]
- EO776_14340: tRNA-Asp [K14221]
- EO776_00125: tRNA-Cys [K14222]
- EO776_15540: tRNA-Gln [K14223]
- EO776_09000: tRNA-Glu [K14224]
- EO776_01785: tRNA-Glu [K14224]
- EO776_12280: tRNA-Glu [K14224]
- EO776_14370: tRNA-Glu [K14224]
- EO776_09040: tRNA-Gly [K14225]
- EO776_01810: tRNA-Gly [K14225]
- EO776_11510: tRNA-Gly [K14225]
- EO776_13365: tRNA-Gly [K14225]
- EO776_05430: tRNA-Gly [K14225]
- EO776_10825: tRNA-His [K14226]
- EO776_08570: tRNA-Ile [K14227]
- EO776_11275: tRNA-Leu [K14228]
- EO776_05250: tRNA-Leu [K14228]
- EO776_14780: tRNA-Leu [K14228]
- EO776_10715: tRNA-Leu [K14228]
- EO776_08675: tRNA-Leu [K14228]
- EO776_01765: tRNA-Leu [K14228]
- EO776_14355: tRNA-Leu [K14228]
- EO776_07000: tRNA-Lys [K14229]
- EO776_15295: tRNA-Lys [K14229]
- EO776_03020: tRNA-Met [K14230]
- EO776_05775: tRNA-Met [K14230]
- EO776_14375: tRNA-Met [K14230]
- EO776_00270: tRNA-Phe [K14231]
- EO776_10770: tRNA-Pro [K14232]
- EO776_09640: tRNA-Pro [K14232]
- EO776_00285: tRNA-Pro [K14232]
- EO776_01755: tRNA-Pro [K14232]
- EO776_14345: tRNA-Pro [K14232]
- EO776_06475: tRNA-Ser [K14233]
- EO776_10740: tRNA-Ser [K14233]
- EO776_02885: tRNA-Ser [K14233]
- EO776_02645: tRNA-Ser [K14233]
- EO776_05160: tRNA-Thr [K14234]
- EO776_11525: tRNA-Thr [K14234]
- EO776_01775: tRNA-Tyr [K14236]
- EO776_09260: tRNA-Tyr [K14236]
- EO776_14365: tRNA-Tyr [K14236]
- EO776_10295: tRNA-Val [K14237]
- EO776_09685: tRNA-Val [K14237]
- EO776_14730: tRNA-Val [K14237]
